A KEGG organism pathway
Organism: Jeotgalibaca ciconiae (Prokaryotes > Bacteria > Bacilli > Jeotgalibaca)
The steps and any description are KEGG's general ones. This genome's genes are matched to them by orthology.

[Reactions]
Succinate semialdehyde => Succinate. Succinate semialdehyde + NAD+ + H2O <=> Succinate + NADH + H+ (R00713, EC 1.2.1.16). Catalysed by succinate-semialdehyde dehydrogenase / glutarate-semialdehyde dehydrogenase: EJN90_10535.
Succinate semialdehyde => Succinate. Succinate semialdehyde + NADP+ + H2O <=> Succinate + NADPH + H+ (R00714, EC 1.2.1.16, 1.2.1.79). Catalysed by succinate-semialdehyde dehydrogenase / glutarate-semialdehyde dehydrogenase: EJN90_10535.
L-Glutamate <=> Ammonia + 2-Oxoglutarate. L-Glutamate + NADP+ + H2O <=> 2-Oxoglutarate + Ammonia + NADPH + H+ (R00248, EC 1.4.1.4). Catalysed by glutamate dehydrogenase (NADP+): EJN90_11220.
L-Glutamate => L-Glutamine. ATP + L-Glutamate + Ammonia <=> ADP + Orthophosphate + L-Glutamine (R00253, EC 6.3.1.2). Catalysed by glutamine synthetase: glnA (EJN90_05785).
L-Glutamine => Ammonia + L-Glutamate. L-Glutamine + H2O <=> L-Glutamate + Ammonia (R00256, EC 3.5.1.2, 6.3.5.5). Catalysed by carbamoyl-phosphate synthase large subunit: EJN90_09780, EJN90_10785; carbamoyl-phosphate synthase small subunit: carA (EJN90_10780); phosphoribosylformylglycinamidine synthase subunit PurQ / glutaminase: purQ (EJN90_12255).
L-Glutamine => Carbamoyl phosphate. 2 ATP + L-Glutamine + HCO3- + H2O <=> 2 ADP + Orthophosphate + L-Glutamate + Carbamoyl phosphate (R00575, EC 6.3.5.5). Catalysed by carbamoyl-phosphate synthase large subunit: EJN90_09780, EJN90_10785; carbamoyl-phosphate synthase small subunit: carA.
L-Glutamine => D-Glucosamine 6-phosphate. L-Glutamine + D-Fructose 6-phosphate <=> L-Glutamate + D-Glucosamine 6-phosphate (R00768, EC 2.6.1.16). Catalysed by glutamine---fructose-6-phosphate transaminase (isomerizing): glmS (EJN90_07005).
L-Glutamine => 5-Phosphoribosylamine. 5-Phosphoribosylamine + Diphosphate + L-Glutamate <=> L-Glutamine + 5-Phospho-alpha-D-ribose 1-diphosphate + H2O (R01072, EC 2.4.2.14). Catalysed by amidophosphoribosyltransferase: EJN90_12265.
Pyruvate => L-Alanine. L-Alanine + NAD+ + H2O <=> Pyruvate + Ammonia + NADH + H+ (R00396, EC 1.4.1.1). Catalysed by alanine dehydrogenase: ald (EJN90_09055).
L-Asparagine => 2-Oxosuccinamate. L-Asparagine + 2-Oxo acid <=> 2-Oxosuccinamate + L-Amino acid (R01346, EC 2.6.1.14). Catalysed by asparagine---oxo-acid transaminase: EJN90_12080.
L-Aspartate => N6-(1,2-Dicarboxyethyl)-AMP. GTP + IMP + L-Aspartate <=> GDP + Orthophosphate + N6-(1,2-Dicarboxyethyl)-AMP (R01135, EC 6.3.4.4). Catalysed by adenylosuccinate synthase: EJN90_05150.
N6-(1,2-Dicarboxyethyl)-AMP => Fumarate. N6-(1,2-Dicarboxyethyl)-AMP <=> Fumarate + AMP (R01083, EC 4.3.2.2). Catalysed by adenylosuccinate lyase: EJN90_04640, EJN90_05155.
L-Aspartate => N-Carbamoyl-L-aspartate. Carbamoyl phosphate + L-Aspartate <=> Orthophosphate + N-Carbamoyl-L-aspartate (R01397, EC 2.1.3.2). Catalysed by aspartate carbamoyltransferase catalytic subunit: EJN90_06885.
L-Aspartate => N-(L-Arginino)succinate. ATP + L-Citrulline + L-Aspartate <=> AMP + Diphosphate + N-(L-Arginino)succinate (R01954, EC 6.3.4.5). Catalysed by argininosuccinate synthase: EJN90_02475.
N-(L-Arginino)succinate => Fumarate. N-(L-Arginino)succinate <=> Fumarate + L-Arginine (R01086, EC 4.3.2.1). Catalysed by argininosuccinate lyase: argH (EJN90_02470).

Name of this pathway: Alanine, aspartate and glutamate metabolism - Jeotgalibaca ciconiae
KEGG pathway jeh00250
Class: Metabolism > Amino acid metabolism
